Organism: Vitis vinifera
Source: GrapeCyc enzyme list, placed on PMN pathways by enzyme name (computationally predicted pathway/genome database)

Steps:
1. 5-phospho-α-D-ribose 1-diphosphate + L-glutamine + H2O => 5-phospho-β-D-ribosylamine + diphosphate + L-glutamate (EC 2.4.2.14)
   enzyme: amidophosphoribosyltransferase, encoded by Vitvi03g00061
2. 5-phospho-β-D-ribosylamine + ATP + glycine => H+ + ADP + phosphate + N1-(5-phospho-β-D-ribosyl)glycinamide (EC 6.3.4.13)
   no enzyme is linked to this step in the database
3. an N10-formyltetrahydrofolate + N1-(5-phospho-β-D-ribosyl)glycinamide => a tetrahydrofolate + N2-formyl-N1-(5-phospho-β-D-ribosyl)glycinamide + H+ (EC 2.1.2.2)
   enzyme: phosphoribosylglycinamide formyltransferase, encoded by Vitvi10g00167, Vitvi00g04451
4. ATP + N2-formyl-N1-(5-phospho-β-D-ribosyl)glycinamide + L-glutamine + H2O => H+ + L-glutamate + ADP + phosphate + 2-(formamido)-N1-(5-phospho-β-D-ribosyl)acetamidine (EC 6.3.5.3)
   enzyme: phosphoribosylformylglycinamide synthetase, encoded by Vitvi08g01099, Vitvi09g01447, Vitvi13g04107
5. ATP + 2-(formamido)-N1-(5-phospho-β-D-ribosyl)acetamidine => H+ + ADP + phosphate + 5-amino-1-(5-phospho-β-D-ribosyl)imidazole (EC 6.3.3.1)
   enzyme: phosphoribosylformylglycinamide cyclo-ligase, encoded by Vitvi14g04681, Vitvi07g00389
6. 5-amino-1-(5-phospho-β-D-ribosyl)imidazole + CO2 <=> 2 H+ + 5-amino-1-(5-phospho-D-ribosyl)imidazole-4-carboxylate (EC 4.1.1.21)
   enzyme: phosphoribosylaminoimidazole carboxylase, encoded by Vitvi14g00503
7. ATP + 5-amino-1-(5-phospho-D-ribosyl)imidazole-4-carboxylate + L-aspartate => H+ + ADP + phosphate + 5'-phosphoribosyl-4-(N-succinocarboxamide)-5-aminoimidazole (EC 6.3.2.6)
   enzyme: phosphoribosylaminoimidazole-succinocarboxamide synthase, encoded by Vitvi18g00486, Vitvi05g04196
8. 5'-phosphoribosyl-4-(N-succinocarboxamide)-5-aminoimidazole => fumarate + 5-amino-1-(5-phospho-D-ribosyl)imidazole-4-carboxamide (EC 4.3.2.2)
   enzyme: 5'-phosphoribosyl-4-(N-succinocarboxamide)-5-aminoimidazole lyase, encoded by Vitvi13g00505
9. an N10-formyltetrahydrofolate + 5-amino-1-(5-phospho-D-ribosyl)imidazole-4-carboxamide => a tetrahydrofolate + 5-formamido-1-(5-phospho-D-ribosyl)-imidazole-4-carboxamide (EC 2.1.2.3)
   enzyme: AICAR transformylase, encoded by Vitvi15g04293, Vitvi04g01004, Vitvi01g00115
10. 5-formamido-1-(5-phospho-D-ribosyl)-imidazole-4-carboxamide => IMP + H2O (EC 3.5.4.10)
   enzyme: IMP cyclohydrolase, encoded by Vitvi15g04293, Vitvi04g01004, Vitvi01g00115
11. IMP + H2O + NAD+ <=> XMP + NADH + H+ (EC 1.1.1.205)
   enzyme: inosine 5'-monophosphate dehydrogenase, encoded by Vitvi19g01733
12. XMP + H2O + L-glutamine + ATP => 2 H+ + L-glutamate + GMP + diphosphate + AMP (EC 6.3.5.2)
   enzyme: xanthosine-5'-phosphate:L-glutamine amido-ligase (AMP-forming), encoded by Vitvi02g00315
13. ATP + GMP <=> ADP + GDP (EC 2.7.4.8)
   enzyme: guanylate kinase, encoded by Vitvi08g01884, Vitvi05g00407
14. ATP + GDP => ADP + GTP (EC 2.7.4.6)
   no enzyme is linked to this step in the database
15. GDP + a reduced thioredoxin => dGDP + an oxidized thioredoxin + H2O (EC 1.17.4.1)
   enzyme: ribonucleoside-diphosphate reductase, encoded by Vitvi07g01875, Vitvi07g02696, Vitvi07g04743, Vitvi00g04008, Vitvi05g00412, Vitvi06g04249, Vitvi06g04250, Vitvi14g01542
16. ATP + dGDP => ADP + dGTP (EC 2.7.4.6)
   no enzyme is linked to this step in the database
17. L-aspartate + IMP + GTP => adenylosuccinate + phosphate + GDP + 2 H+ (EC 6.3.4.4)
   enzyme: adenylosuccinate synthetase, encoded by Vitvi08g01874
18. adenylosuccinate => AMP + fumarate (EC 4.3.2.2)
   enzyme: adenylosuccinate lyase, encoded by Vitvi13g00505
19. ATP + AMP <=> 2 ADP (EC 2.7.4.3)
   enzyme: adenylate kinase, encoded by Vitvi17g00137, Vitvi17g00142, Vitvi01g01564, Vitvi13g00202, Vitvi18g04574, Vitvi14g00246, Vitvi11g04151, Vitvi06g00328, Vitvi14g01574
20. ADP + a reduced thioredoxin => dADP + an oxidized thioredoxin + H2O (EC 1.17.4.1)
21. ATP + dADP => ADP + dATP (EC 2.7.4.6)
   no enzyme is linked to this step in the database

Genes (37): Vitvi03g00061, Vitvi10g00167, Vitvi00g04451, Vitvi08g01099, Vitvi09g01447, Vitvi13g04107, Vitvi14g04681, Vitvi07g00389, Vitvi14g00503, Vitvi18g00486, Vitvi05g04196, Vitvi13g00505, Vitvi15g04293, Vitvi04g01004, Vitvi01g00115, Vitvi19g01733, Vitvi02g00315, Vitvi08g01884, Vitvi05g00407, Vitvi07g01875, Vitvi07g02696, Vitvi07g04743, Vitvi00g04008, Vitvi05g00412, Vitvi06g04249, Vitvi06g04250, Vitvi14g01542, Vitvi08g01874, Vitvi17g00137, Vitvi17g00142, Vitvi01g01564, Vitvi13g00202, Vitvi18g04574, Vitvi14g00246, Vitvi11g04151, Vitvi06g00328, Vitvi14g01574

Pathway name: superpathway of purine nucleotides de novo biosynthesis I

Identifier: PWY-841
Synonyms: purine biosynthesis 2
Pathway class: Purine Nucleotide De Novo Biosynthesis
Sub-pathways: guanosine deoxyribonucleotides de novo biosynthesis I; guanosine ribonucleotides de novo biosynthesis; adenosine ribonucleotides de novo biosynthesis; inosine-5'-phosphate biosynthesis II; 5-aminoimidazole ribonucleotide biosynthesis I
Linked pathways: glycine -> glycine biosynthesis I
Evidence in the reference record: computational

Summary (from the reference record of this pathway):
Purine nucleotides participate in many aspects of cellular metabolism including the structure of DNA and RNA, serving as enzyme cofactors, functioning in cellular signaling, acting as phosphate group donors, and generating cellular energy. Maintenance of the proper balance of intracellular pools of these nucleotides is critical to normal function. This occurs through a combination of de novo biosynthesis and salvage pathways for pre-existing purine bases, nucleosides and nucleotides. The de novo biosynthetic pathway for purine nucleotides is highly conserved among organisms, but its regulation and the organization of the genes encoding the enzymes vary. This fourteen step pathway contains ten steps that branch at IMP to form AMP and GMP, each in two steps. Regulation of the pathway has been well studied in microbes such as Escherichia coli, Bacillus subtilis and Saccharomyces cerevisiae, but little is known about its regulation in higher eukaryotes (metazoa and plants [PMID 8938402]). The pathway appears to vary in archaea [PMID 9150241]. Some organisms, such as the mycoplasmas, do not biosynthesize purine and pyrimidine bases de novo and must rely on salvage pathways [PMID 11737647]. In Saccharomyces cerevisiae regulation of the pathway occurs at both the enzyme level as shown in this pathway, and at the genetic level. For example, at the genetic level positive-acting regulatory proteins Bas1 and Pho2 and biosynthetic intermediates 5'-phosphoribosyl-4-(N-succinocarboxamide)-5-aminoimidazole and/or 5-amino-1-(5-phospho-D-ribosyl)imidazole-4-carboxamide are required to derepress ADE gene expression. Reviewed in [PMID 17052198] and [PMID 1574589].
